Pathway: C5-Branched dibasic acid metabolism - Paenibacillus cellulosilyticus
KEGG pathway pcel00660
Organism: Paenibacillus cellulosilyticus (Prokaryotes > Bacteria > Bacilli > Paenibacillus)
Projected from a reference pathway through KEGG orthologs, so not all of it need apply to this organism.
Class: Metabolism > Carbohydrate metabolism

[Isoleucine biosynthesis, pyruvate => 2-oxobutanoate (module M00535, partly present)]
(1) Pyruvate => (R)-2-Methylmalate. Reaction R07399. No gene is listed for this step.
(2) (R)-2-Methylmalate <=> 2-Methylmaleate. (R)-2-Methylmalate <=> 2-Methylmaleate + H2O (R03896, EC 4.2.1.35). Catalysed by 3-isopropylmalate/(R)-2-methylmalate dehydratase large subunit: leuC (HUB94_14335); 3-isopropylmalate/(R)-2-methylmalate dehydratase small subunit: leuD (HUB94_14340).
(3) 2-Methylmaleate <=> D-erythro-3-Methylmalate. 2-Methylmaleate + H2O <=> D-erythro-3-Methylmalate (R03898, EC 4.2.1.35). Catalysed by 3-isopropylmalate/(R)-2-methylmalate dehydratase large subunit: leuC; 3-isopropylmalate/(R)-2-methylmalate dehydratase small subunit: leuD.
(4) D-erythro-3-Methylmalate <=> 2-Oxobutanoate. 2-Oxobutanoate + CO2 + NADH + H+ <=> D-erythro-3-Methylmalate + NAD+ (R00994, EC 1.1.1.85). Catalysed by 3-isopropylmalate dehydrogenase: HUB94_24970, leuB (HUB94_08095).

[Further reactions]
Pyruvate => (S)-2-Acetolactate. (S)-2-Acetolactate + CO2 <=> 2 Pyruvate (R00226, EC 2.2.1.6). Catalysed by acetolactate synthase I/II/III large subunit: ilvB (HUB94_25840), ilvB (HUB94_08065); acetolactate synthase I/III small subunit: ilvN (HUB94_25835), ilvN (HUB94_08070).
Itaconate <=> Itaconyl-CoA. ATP + Itaconate + CoA <=> ADP + Orthophosphate + Itaconyl-CoA (R02404, EC 6.2.1.5). Catalysed by succinyl-CoA synthetase alpha subunit: sucD (HUB94_18825); succinyl-CoA synthetase beta subunit: sucC (HUB94_18830).
